# Protein modification > phosphorylation > TKL protein kinase superfamily > URK kinase families > protein kinase (URK-1)

Organism: Fragaria vesca
Source: MapMan bin assignment (PLAZA 5.0)

Genes assigned to this bin (2):
- FvH4_2g05840
- FvH4_3g26180

Identifier: 18.4.1.29.1
Parent bin: Protein modification > phosphorylation > TKL protein kinase superfamily > URK kinase families
